AGORA2 Corynebacterium pseudodiphtheriticum ERR2221235: genome-scale metabolic model of Corynebacterium pseudodiphtheriticum ERR2221235 (version 2.01)
AGORA2 reconstructs the metabolism of human-associated microbes: drafts from KBase/ModelSEED refined with the DEMETER pipeline (Heinken et al. 2023, PMID 36658342).

The model has 962 reactions, 948 metabolites and 571 genes. Metabolites by compartment: cytosol 864, extracellular space 84.

Subsystems (reactions, genes):
- Glycerophospholipid metabolism: 119, 12
- Exchange/demand reaction: 95, 99
- Transport, extracellular: 91, 61
- Fatty acid synthesis: 90, 9
- Cell wall biosynthesis: 44, 17
- Nucleotide interconversion: 35, 18
- Valine, leucine, and isoleucine metabolism: 27, 18
- Folate metabolism: 20, 14
- Glycolysis/gluconeogenesis: 20, 20
- Citric acid cycle: 19, 11
- Arginine and proline metabolism: 19, 23
- Ubiquinone and other terpenoid-quinone biosynthesis: 19, 6
- Reactions with no subsystem: 19, 21
- Terpenoid backbone biosynthesis: 19, 8
- Peptide metabolism: 18, 4
- Histidine metabolism: 16, 22
- Glycine, serine, alanine, and threonine metabolism: 15, 17
- Methionine and cysteine metabolism: 14, 10
- Pentose phosphate pathway: 14, 11
- Purine synthesis: 12, 14
- Vitamin B12 metabolism: 11, 3
- CoA synthesis: 10, 9
- Aminosugar metabolism: 10, 9
- NAD metabolism: 10, 9
- Phenylalanine metabolism: 10, 11
- Heme synthesis: 10, 9
- Tryptophan metabolism: 9, 9
- Thiamine metabolism: 9, 8
- Alanine and aspartate metabolism: 9, 9
- Vitamin B2 metabolism: 9, 7
- Pyrimidine synthesis: 9, 12
- Tyrosine metabolism: 7, 9
- Vitamin B6 metabolism: 7, 5
- Pyruvate metabolism: 7, 9
- Glutamate metabolism: 7, 8
- Fatty acid oxidation: 7, 2
- Butanoate metabolism: 6, 5
- Urea cycle: 5, 4
- Biotin metabolism: 5, 5
- Lysine metabolism: 5, 4
- Sulfur metabolism: 5, 8
- Purine catabolism: 4, 5
- Propanoate metabolism: 4, 8
- Beta-alanine metabolism: 4, 4
- Nucleotide salvage pathway: 4, 4
- Nitrogen metabolism: 4, 2
- Glyoxylate and dicarboxylate metabolism: 4, 9
- Starch and sucrose metabolism: 4, 3
- Galactose metabolism: 4, 6
- Inositol phosphate metabolism: 4, 2
- Pyrimidine catabolism: 3, 2
- Cholesterol metabolism: 3, 2
- Fructose and mannose metabolism: 3, 3
- ROS detoxification: 3, 4
- Unassigned: 3, 2
- Glutathione metabolism: 2, 4
- Nucleotide sugar metabolism: 2, 2
- tRNA Charging: 2, 2
- Ascorbate and aldarate metabolism: 2, 2
- Others: 2, 4
- Carbon fixation pathways in prokaryotes: 1, 2
- Pentose and glucuronate interconversions: 1, 1
- Aminobenzoate degradation: 1, 1
- Tetrahydrobiopterin metabolism: 1, 1
- Miscellaneous: 1, 1
- Squalene and cholesterol synthesis: 1, 1
- Oxidative phosphorylation: 1, 1
- Selenoamino acid metabolism: 1, 1
- Lipopolysaccharide biosynthesis: 1, 1